Keratan sulfate biosynthesis in Rhinopithecus roxellana
Subsystem of 61622 (GEMsforTrophicLevels), a genome-scale metabolic model of Rhinopithecus roxellana. It holds 59 reactions and 19 genes.

1. HMR_7335, EC 2.4.99.6
   CMP-N-acetylneuraminate + l2fn2m2masn → CMP + H+ + keratan sulfate I biosynthesis, precursor 1  (Golgi apparatus)
   Genes: ST3GAL3 or ST3GAL4

2. HMR_7336
   keratan sulfate I biosynthesis, precursor 1 + UDP-N-acetylglucosamine → H+ + keratan sulfate I biosynthesis, precursor 2 + UDP  (Golgi apparatus)
   Genes: B3GNT8 or B3GNT2 or B4GAT1 or B3GNT7 or B3GNT3 or B3GNT4

3. HMR_7337
   keratan sulfate I biosynthesis, precursor 2 + UDP-galactose → H+ + keratan sulfate I biosynthesis, precursor 3 + UDP  (Golgi apparatus)
   Genes: B4GALT2 or B4GALT5 or B4GALT3 or B4GALT1

4. HMR_7338
   keratan sulfate I biosynthesis, precursor 3 + UDP-N-acetylglucosamine → H+ + keratan sulfate I biosynthesis, precursor 4 + UDP  (Golgi apparatus)
   Genes: B3GNT8 or B3GNT2 or B4GAT1 or B3GNT7 or B3GNT3 or B3GNT4

5. HMR_7339, EC 2.8.2.-
   keratan sulfate I biosynthesis, precursor 4 + PAPS → H+ + keratan sulfate I biosynthesis, precursor 5 + PAP  (Golgi apparatus)
   Genes: CHST6 or CHST2

6. HMR_7340
   keratan sulfate I biosynthesis, precursor 5 + UDP-galactose → H+ + keratan sulfate I biosynthesis, precursor 6 + UDP  (Golgi apparatus)
   Genes: B4GALT2 or B4GALT5 or B4GALT3 or B4GALT1

7. HMR_7341
   keratan sulfate I biosynthesis, precursor 6 + UDP-N-acetylglucosamine → H+ + keratan sulfate I biosynthesis, precursor 7 + UDP  (Golgi apparatus)
   Genes: B3GNT8 or B3GNT2 or B4GAT1 or B3GNT7 or B3GNT3 or B3GNT4

8. HMR_7342, EC 2.8.2.-
   keratan sulfate I biosynthesis, precursor 7 + PAPS → H+ + keratan sulfate I biosynthesis, precursor 8 + PAP  (Golgi apparatus)
   Genes: CHST6 or CHST2

9. HMR_7343
   keratan sulfate I biosynthesis, precursor 8 + UDP-galactose → H+ + keratan sulfate I biosynthesis, precursor 9 + UDP  (Golgi apparatus)
   Genes: B4GALT2 or B4GALT5 or B4GALT3 or B4GALT1

10. HMR_7344
   keratan sulfate I biosynthesis, precursor 9 + UDP-N-acetylglucosamine → H+ + keratan sulfate I biosynthesis, precursor 10 + UDP  (Golgi apparatus)
   Genes: B3GNT8 or B3GNT2 or B4GAT1 or B3GNT7 or B3GNT3 or B3GNT4

11. HMR_7345, EC 2.8.2.-
   keratan sulfate I biosynthesis, precursor 10 + PAPS → H+ + keratan sulfate I biosynthesis, precursor 11 + PAP  (Golgi apparatus)
   Genes: CHST6 or CHST2

12. HMR_7346
   keratan sulfate I biosynthesis, precursor 11 + UDP-galactose → H+ + keratan sulfate I biosynthesis, precursor 12 + UDP  (Golgi apparatus)
   Genes: B4GALT2 or B4GALT5 or B4GALT3 or B4GALT1

13. HMR_7347
   keratan sulfate I biosynthesis, precursor 12 + UDP-N-acetylglucosamine → H+ + keratan sulfate I biosynthesis, precursor 13 + UDP  (Golgi apparatus)
   Genes: B3GNT8 or B3GNT2 or B4GAT1 or B3GNT7 or B3GNT3 or B3GNT4

14. HMR_7348, EC 2.8.2.-
   keratan sulfate I biosynthesis, precursor 13 + PAPS → H+ + keratan sulfate I biosynthesis, precursor 14 + PAP  (Golgi apparatus)
   Genes: CHST6 or CHST2

15. HMR_7349
   keratan sulfate I biosynthesis, precursor 14 + UDP-galactose → H+ + keratan sulfate I biosynthesis, precursor 15 + UDP  (Golgi apparatus)
   Genes: B4GALT2 or B4GALT5 or B4GALT3 or B4GALT1

16. HMR_7350
   keratan sulfate I biosynthesis, precursor 15 + UDP-N-acetylglucosamine → H+ + keratan sulfate I biosynthesis, precursor 16 + UDP  (Golgi apparatus)
   Genes: B3GNT8 or B3GNT2 or B4GAT1 or B3GNT7 or B3GNT3 or B3GNT4

17. HMR_7351, EC 2.8.2.-
   keratan sulfate I biosynthesis, precursor 16 + PAPS → H+ + keratan sulfate I biosynthesis, precursor 17 + PAP  (Golgi apparatus)
   Genes: CHST6 or CHST2

18. HMR_7352
   keratan sulfate I biosynthesis, precursor 17 + UDP-galactose → H+ + keratan sulfate I biosynthesis, precursor 18 + UDP  (Golgi apparatus)
   Genes: B4GALT2 or B4GALT5 or B4GALT3 or B4GALT1

19. HMR_7353
   keratan sulfate I biosynthesis, precursor 18 + UDP-N-acetylglucosamine → H+ + keratan sulfate I biosynthesis, precursor 19 + UDP  (Golgi apparatus)
   Genes: B3GNT8 or B3GNT2 or B4GAT1 or B3GNT7 or B3GNT3 or B3GNT4

20. HMR_7354, EC 2.8.2.-
   keratan sulfate I biosynthesis, precursor 19 + PAPS → H+ + keratan sulfate I biosynthesis, precursor 20 + PAP  (Golgi apparatus)
   Genes: CHST6 or CHST2

21. HMR_7355
   keratan sulfate I biosynthesis, precursor 20 + UDP-galactose → H+ + keratan sulfate I biosynthesis, precursor 21 + UDP  (Golgi apparatus)
   Genes: B4GALT2 or B4GALT5 or B4GALT3 or B4GALT1

22. HMR_7356
   keratan sulfate I biosynthesis, precursor 21 + UDP-N-acetylglucosamine → H+ + keratan sulfate I biosynthesis, precursor 22 + UDP  (Golgi apparatus)
   Genes: B3GNT8 or B3GNT2 or B4GAT1 or B3GNT7 or B3GNT3 or B3GNT4

23. HMR_7357, EC 2.8.2.-
   keratan sulfate I biosynthesis, precursor 22 + PAPS → H+ + keratan sulfate I biosynthesis, precursor 23 + PAP  (Golgi apparatus)
   Genes: CHST6 or CHST2

24. HMR_7358
   keratan sulfate I biosynthesis, precursor 23 + UDP-galactose → H+ + keratan sulfate I biosynthesis, precursor 24 + UDP  (Golgi apparatus)
   Genes: B4GALT2 or B4GALT5 or B4GALT3 or B4GALT1

25. HMR_7359
   keratan sulfate I biosynthesis, precursor 24 + UDP-N-acetylglucosamine → H+ + keratan sulfate I biosynthesis, precursor 25 + UDP  (Golgi apparatus)
   Genes: B3GNT8 or B3GNT2 or B4GAT1 or B3GNT7 or B3GNT3 or B3GNT4

26. HMR_7360, EC 2.8.2.-
   keratan sulfate I biosynthesis, precursor 25 + PAPS → H+ + keratan sulfate I biosynthesis, precursor 26 + PAP  (Golgi apparatus)
   Genes: CHST6 or CHST2

27. HMR_7361
   keratan sulfate I biosynthesis, precursor 26 + UDP-galactose → H+ + keratan sulfate I biosynthesis, precursor 27 + UDP  (Golgi apparatus)
   Genes: B4GALT2 or B4GALT5 or B4GALT3 or B4GALT1

28. HMR_7362
   keratan sulfate I biosynthesis, precursor 27 + UDP-N-acetylglucosamine → H+ + keratan sulfate I biosynthesis, precursor 28 + UDP  (Golgi apparatus)
   Genes: B3GNT8 or B3GNT2 or B4GAT1 or B3GNT7 or B3GNT3 or B3GNT4

29. HMR_7363, EC 2.8.2.-
   keratan sulfate I biosynthesis, precursor 28 + PAPS → H+ + keratan sulfate I biosynthesis, precursor 29 + PAP  (Golgi apparatus)
   Genes: CHST6 or CHST2

30. HMR_7364
   keratan sulfate I biosynthesis, precursor 29 + UDP-galactose → H+ + keratan sulfate I biosynthesis, precursor 30 + UDP  (Golgi apparatus)
   Genes: B4GALT2 or B4GALT5 or B4GALT3 or B4GALT1

31. HMR_7365
   keratan sulfate I biosynthesis, precursor 30 + UDP-N-acetylglucosamine → H+ + keratan sulfate I biosynthesis, precursor 31 + UDP  (Golgi apparatus)
   Genes: B3GNT8 or B3GNT2 or B4GAT1 or B3GNT7 or B3GNT3 or B3GNT4

32. HMR_7366, EC 2.8.2.-
   keratan sulfate I biosynthesis, precursor 31 + PAPS → H+ + keratan sulfate I biosynthesis, precursor 32 + PAP  (Golgi apparatus)
   Genes: CHST6 or CHST2

33. HMR_7367
   keratan sulfate I biosynthesis, precursor 32 + UDP-galactose → H+ + keratan sulfate I biosynthesis, precursor 33 + UDP  (Golgi apparatus)
   Genes: B4GALT2 or B4GALT5 or B4GALT3 or B4GALT1

34. HMR_7368
   keratan sulfate I biosynthesis, precursor 33 + UDP-N-acetylglucosamine → H+ + keratan sulfate I biosynthesis, precursor 34 + UDP  (Golgi apparatus)
   Genes: B3GNT8 or B3GNT2 or B4GAT1 or B3GNT7 or B3GNT3 or B3GNT4

35. HMR_7369, EC 2.8.2.-
   keratan sulfate I biosynthesis, precursor 34 + PAPS → H+ + keratan sulfate I biosynthesis, precursor 35 + PAP  (Golgi apparatus)
   Genes: CHST6 or CHST2

36. HMR_7370
   keratan sulfate I biosynthesis, precursor 35 + UDP-galactose → H+ + keratan sulfate I biosynthesis, precursor 36 + UDP  (Golgi apparatus)
   Genes: B4GALT2 or B4GALT5 or B4GALT3 or B4GALT1

37. HMR_7371, EC 2.8.2.17, 2.8.2.21
   keratan sulfate I biosynthesis, precursor 36 + PAPS → H+ + keratan sulfate I + PAP  (Golgi apparatus)
   Genes: CHST7 or CHST1 or CHST3

38. HMR_7442, EC 2.4.99.4
   CMP-N-acetylneuraminate + core 2 → CMP + H+ + keratan sulfate II biosynthesis, precursor 1  (Golgi apparatus)
   Genes: ST3GAL1 or ST3GAL2 or ST3GAL4

39. HMR_7443
   keratan sulfate II biosynthesis, precursor 1 + UDP-galactose → H+ + keratan sulfate II biosynthesis, precursor 2 + UDP  (Golgi apparatus)
   Genes: B4GALT2 or B4GALT5 or B4GALT3 or B4GALT1

40. HMR_7444
   keratan sulfate II biosynthesis, precursor 2 + UDP-N-acetylglucosamine → H+ + keratan sulfate II biosynthesis, precursor 3 + UDP  (Golgi apparatus)
   Genes: B3GNT8 or B3GNT2 or B4GAT1 or B3GNT7 or B3GNT3 or B3GNT4

41. HMR_7445
   keratan sulfate II biosynthesis, precursor 3 + UDP-galactose → H+ + keratan sulfate II biosynthesis, precursor 4 + UDP  (Golgi apparatus)
   Genes: B4GALT2 or B4GALT5 or B4GALT3 or B4GALT1

42. HMR_7446
   keratan sulfate II biosynthesis, precursor 4 + UDP-N-acetylglucosamine → H+ + keratan sulfate II biosynthesis, precursor 5 + UDP  (Golgi apparatus)
   Genes: B3GNT8 or B3GNT2 or B4GAT1 or B3GNT7 or B3GNT3 or B3GNT4

43. HMR_7447, EC 2.8.2.-
   keratan sulfate II biosynthesis, precursor 5 + PAPS → H+ + keratan sulfate II biosynthesis, precursor 6 + PAP  (Golgi apparatus)
   Genes: CHST6 or CHST2

44. HMR_7448
   keratan sulfate II biosynthesis, precursor 6 + UDP-galactose → H+ + keratan sulfate II biosynthesis, precursor 7 + UDP  (Golgi apparatus)
   Genes: B4GALT2 or B4GALT5 or B4GALT3 or B4GALT1

45. HMR_7449
   keratan sulfate II biosynthesis, precursor 7 + UDP-N-acetylglucosamine → H+ + keratan sulfate II biosynthesis, precursor 8 + UDP  (Golgi apparatus)
   Genes: B3GNT8 or B3GNT2 or B4GAT1 or B3GNT7 or B3GNT3 or B3GNT4

46. HMR_7450, EC 2.8.2.-
   keratan sulfate II biosynthesis, precursor 8 + PAPS → H+ + keratan sulfate II biosynthesis, precursor 9 + PAP  (Golgi apparatus)
   Genes: CHST6 or CHST2

47. HMR_7451
   keratan sulfate II biosynthesis, precursor 9 + UDP-galactose → H+ + keratan sulfate II biosynthesis, precursor 10 + UDP  (Golgi apparatus)
   Genes: B4GALT2 or B4GALT5 or B4GALT3 or B4GALT1

48. HMR_7452, EC 2.8.2.17, 2.8.2.21
   keratan sulfate II biosynthesis, precursor 10 + PAPS → H+ + keratan sulfate II (core 2-linked) + PAP  (Golgi apparatus)
   Genes: CHST7 or CHST1 or CHST3

49. HMR_7471
   core 4 + 2 UDP-galactose → 2 H+ + keratan sulfate II (core 4-linked), biosynthesis, precursor 1 + 2 UDP  (Golgi apparatus)
   Genes: B4GALT2 or B4GALT5 or B4GALT3 or B4GALT1

50. HMR_7472, EC 2.4.99.4
   CMP-N-acetylneuraminate + keratan sulfate II (core 4-linked), biosynthesis, precursor 1 → CMP + H+ + keratan sulfate II (core 4-linked), biosynthesis, precursor 2  (Golgi apparatus)
   Genes: ST3GAL1 or ST3GAL2 or ST3GAL4

51. HMR_7473
   keratan sulfate II (core 4-linked), biosynthesis, precursor 2 + UDP-N-acetylglucosamine → H+ + keratan sulfate II (core 4-linked), biosynthesis, precursor 3 + UDP  (Golgi apparatus)
   Genes: B3GNT8 or B3GNT2 or B4GAT1 or B3GNT7 or B3GNT3 or B3GNT4

52. HMR_7474
   keratan sulfate II (core 4-linked), biosynthesis, precursor 3 + UDP-galactose → H+ + keratan sulfate II (core 4-linked), biosynthesis, precursor 4 + UDP  (Golgi apparatus)
   Genes: B4GALT2 or B4GALT5 or B4GALT3 or B4GALT1

53. HMR_7475
   keratan sulfate II (core 4-linked), biosynthesis, precursor 4 + UDP-N-acetylglucosamine → H+ + keratan sulfate II (core 4-linked), biosynthesis, precursor 5 + UDP  (Golgi apparatus)
   Genes: B3GNT8 or B3GNT2 or B4GAT1 or B3GNT7 or B3GNT3 or B3GNT4

54. HMR_7476, EC 2.8.2.-
   keratan sulfate II (core 4-linked), biosynthesis, precursor 5 + PAPS → H+ + keratan sulfate II (core 4-linked), biosynthesis, precursor 6 + PAP  (Golgi apparatus)
   Genes: CHST6 or CHST2

55. HMR_7477
   keratan sulfate II (core 4-linked), biosynthesis, precursor 6 + UDP-galactose → H+ + keratan sulfate II (core 4-linked), biosynthesis, precursor 7 + UDP  (Golgi apparatus)
   Genes: B4GALT2 or B4GALT5 or B4GALT3 or B4GALT1

56. HMR_7478
   keratan sulfate II (core 4-linked), biosynthesis, precursor 7 + UDP-N-acetylglucosamine → H+ + keratan sulfate II (core 4-linked), biosynthesis, precursor 8 + UDP  (Golgi apparatus)
   Genes: B3GNT8 or B3GNT2 or B4GAT1 or B3GNT7 or B3GNT3 or B3GNT4

57. HMR_7479, EC 2.8.2.-
   keratan sulfate II (core 4-linked), biosynthesis, precursor 8 + PAPS → H+ + keratan sulfate II (core 4-linked), biosynthesis, precursor 9 + PAP  (Golgi apparatus)
   Genes: CHST6 or CHST2

58. HMR_7480
   keratan sulfate II (core 4-linked), biosynthesis, precursor 9 + UDP-galactose → H+ + keratan sulfate II (core 4-linked), biosynthesis, precursor 10 + UDP  (Golgi apparatus)
   Genes: B4GALT2 or B4GALT5 or B4GALT3 or B4GALT1

59. HMR_7481, EC 2.8.2.17, 2.8.2.21
   keratan sulfate II (core 4-linked), biosynthesis, precursor 10 + PAPS → H+ + keratan sulfate II (core 4-linked) + PAP  (Golgi apparatus)
   Genes: CHST7 or CHST1 or CHST3